Riboflavin/FAD biosynthesis in Hartmannibacter diazotrophicus E19T

Genome GCF_900231165.1 (Alphaproteobacteria); 8 of 12 orthologous groups present.

- ribA, GTP cyclohydrolase II (COG0807; EC 3.5.4.25): HDIA_RS00400 (WP_099553344.1, 381 aa), HDIA_RS03345 (WP_099558686.1, 420 aa)
- ArfB, 2-amino-5-formylamino-6-ribosylaminopyrimidin-4-one 5'-monophosphate deformylase (COG1402; EC 3.5.1.102): HDIA_RS16570 (WP_099557167.1, 257 aa), HDIA_RS19885 (WP_099559043.1, 264 aa), HDIA_RS23630 (WP_099558458.1, 265 aa)
- RibD1, Diaminohydroxyphosphoribosylaminopyrimidine deaminase (COG0117; EC 3.5.4.26): HDIA_RS12995 (WP_099556557.1, 381 aa)
- RibD2, 5-amino-6-(5-phosphoribosylamino)uracil reductase (COG1985; EC 1.1.1.193): HDIA_RS12995 (WP_099556557.1, 381 aa), HDIA_RS24815 (WP_245884339.1, 237 aa)
- RibB, 3,4-dihydroxy-2-butanone 4-phosphate synthase (COG0108; EC 4.1.99.12): HDIA_RS00400 (WP_099553344.1, 381 aa)
- RibE, 6,7-dimethyl-8-ribityllumazine synthase (COG0054; EC 2.5.1.78): HDIA_RS04265 (WP_099554688.1, 144 aa), HDIA_RS12985 (WP_099556555.1, 150 aa)
- RibC, Riboflavin synthase (COG0307; EC 2.5.1.9): HDIA_RS12990 (WP_099556556.1, 208 aa)
- RibF1, FAD synthase (COG0196; EC 2.7.7.2): HDIA_RS05440 (WP_099555093.1, 330 aa)
Not found in this genome: gch3 (COG2429), RibCA (COG1731), RifK (COG1339), RibL (COG0615)
